A KEGG organism pathway
Organism: Mixta gaviniae (Prokaryotes > Bacteria > Enterobacteria > Mixta)
Derived from the reference map by orthology, which does not show that the pathway is active here.

Reaction sequence 1
1) L-Aspartate => 4-Phospho-L-aspartate. ATP + L-Aspartate <=> ADP + 4-Phospho-L-aspartate (R00480, EC 2.7.2.4). Catalysed by aspartate kinase: C2E15_19810; bifunctional aspartokinase / homoserine dehydrogenase 1: C2E15_04015; bifunctional aspartokinase / homoserine dehydrogenase 2: metL (C2E15_20585).
2) 4-Phospho-L-aspartate => L-Aspartate 4-semialdehyde. L-Aspartate 4-semialdehyde + Orthophosphate + NADP+ <=> 4-Phospho-L-aspartate + NADPH + H+ (R02291, EC 1.2.1.11). Catalysed by aspartate-semialdehyde dehydrogenase: asd (C2E15_01635).
3) L-Aspartate 4-semialdehyde <=> L-Homoserine. L-Homoserine + NAD+ <=> L-Aspartate 4-semialdehyde + NADH + H+ (R01773, EC 1.1.1.3). Catalysed by bifunctional aspartokinase / homoserine dehydrogenase 1: C2E15_04015; bifunctional aspartokinase / homoserine dehydrogenase 2: metL. Alternatively: L-Homoserine + NADP+ <=> L-Aspartate 4-semialdehyde + NADPH + H+ (R01775, EC 1.1.1.3). Catalysed by bifunctional aspartokinase / homoserine dehydrogenase 1: C2E15_04015; bifunctional aspartokinase / homoserine dehydrogenase 2: metL.
4) L-Homoserine => O-Phospho-L-homoserine. ATP + L-Homoserine <=> ADP + O-Phospho-L-homoserine (R01771, EC 2.7.1.39). Catalysed by homoserine kinase: C2E15_04020.
5) O-Phospho-L-homoserine => L-Threonine. O-Phospho-L-homoserine + H2O <=> L-Threonine + Orthophosphate (R01466, EC 4.2.3.1). Catalysed by threonine synthase: C2E15_04025.

Reaction sequence 2
1) 3-Phospho-D-glycerate <=> 3-Phosphonooxypyruvate. 3-Phospho-D-glycerate + NAD+ <=> 3-Phosphonooxypyruvate + NADH + H+ (R01513, EC 1.1.1.95). Catalysed by D-3-phosphoglycerate dehydrogenase / 2-oxoglutarate reductase: C2E15_17275.
2) 3-Phosphonooxypyruvate <=> O-Phospho-L-serine. O-Phospho-L-serine + 2-Oxoglutarate <=> 3-Phosphonooxypyruvate + L-Glutamate (R04173, EC 2.6.1.52). Catalysed by phosphoserine aminotransferase: C2E15_07625.
3) O-Phospho-L-serine => L-Serine. O-Phospho-L-serine + H2O <=> L-Serine + Orthophosphate (R00582, EC 3.1.3.3). Catalysed by phosphoserine phosphatase: serB (C2E15_03930).

Reaction sequence 3
1) Choline => Betaine aldehyde. Choline + Acceptor <=> Betaine aldehyde + Reduced acceptor (R01025, EC 1.1.99.1). Catalysed by choline dehydrogenase: betA (C2E15_09995).
2) Betaine aldehyde => Betaine. Betaine aldehyde + NAD+ + H2O <=> Betaine + NADH + 2 H+ (R02565, EC 1.2.1.8). Catalysed by betaine-aldehyde dehydrogenase: C2E15_09990. Alternatively: Betaine aldehyde + NADP+ + H2O <=> Betaine + NADPH + 2 H+ (R02566, EC 1.2.1.8). Catalysed by betaine-aldehyde dehydrogenase: C2E15_09990.

Reaction sequence 4
1) Glycine + Lipoylprotein <=> [Protein]-S8-aminomethyldihydrolipoyllysine + CO2 (R03425, EC 1.4.4.2). Catalysed by glycine cleavage system P protein (glycine dehydrogenase): C2E15_17225.
2) [Protein]-S8-aminomethyldihydrolipoyllysine + Tetrahydrofolate <=> Dihydrolipoylprotein + 5,10-Methylenetetrahydrofolate + Ammonia (R04125, EC 2.1.2.10). Catalysed by glycine cleavage system T protein (aminomethyltransferase): gcvT (C2E15_17235).
3) Dihydrolipoylprotein => Lipoylprotein. Dihydrolipoylprotein + NAD+ <=> Lipoylprotein + NADH + H+ (R03815, EC 1.8.1.4). Catalysed by dihydrolipoyl dehydrogenase: lpdA (C2E15_04465).
4) From the substrate of step 2: Glycine + Tetrahydrofolate => Ammonia + 5,10-Methylenetetrahydrofolate. Glycine + Tetrahydrofolate + NAD+ <=> 5,10-Methylenetetrahydrofolate + Ammonia + CO2 + NADH + H+ (R01221, EC 1.4.1.27). Catalysed by glycine cleavage system P protein (glycine dehydrogenase): C2E15_17225; dihydrolipoyl dehydrogenase: lpdA; glycine cleavage system T protein (aminomethyltransferase): gcvT; glycine cleavage system H protein: gcvH (C2E15_17230).

Further reactions
* L-Aspartate 4-semialdehyde => L-2,4-Diaminobutanoate. L-Glutamate + L-Aspartate 4-semialdehyde <=> 2-Oxoglutarate + L-2,4-Diaminobutanoate (R06977, EC 2.6.1.76). Catalysed by diaminobutyrate-2-oxoglutarate transaminase: C2E15_19610.
* Glycine <=> L-Serine. 5,10-Methylenetetrahydrofolate + Glycine + H2O <=> Tetrahydrofolate + L-Serine (R00945, EC 2.1.2.1). Catalysed by glycine hydroxymethyltransferase: C2E15_16000.
* L-Serine => Pyruvate. L-Serine <=> Pyruvate + Ammonia (R00220, EC 4.3.1.17, 4.3.1.19). Catalysed by L-serine dehydratase: C2E15_11850; threonine dehydratase: ilvA (C2E15_20415).
* L-2,4-Diaminobutanoate => 1,3-Diaminopropane. L-2,4-Diaminobutanoate <=> 1,3-Diaminopropane + CO2 (R07650, EC 4.1.1.86). Catalysed by L-2,4-diaminobutyrate decarboxylase: C2E15_12185, C2E15_19605.
* L-Threonine <=> Glycine. L-Threonine <=> Glycine + Acetaldehyde (R00751, EC 4.1.2.48). Catalysed by threonine aldolase: C2E15_07500.
* Glycine <=> L-2-Amino-3-oxobutanoic acid. Acetyl-CoA + Glycine <=> CoA + L-2-Amino-3-oxobutanoic acid (R00371, EC 2.3.1.29). Catalysed by glycine C-acetyltransferase: C2E15_20775.
* Glycine <=> L-Allothreonine. L-Allothreonine <=> Glycine + Acetaldehyde (R06171, EC 4.1.2.48). Catalysed by threonine aldolase: C2E15_07500.
* L-Allothreonine => L-2-Amino-3-oxobutanoic acid. L-Allothreonine + NADP+ <=> L-2-Amino-3-oxobutanoic acid + NADPH + H+ (R10851, EC 1.1.1.381). Catalysed by 3-hydroxy acid dehydrogenase / malonic semialdehyde reductase: C2E15_10195.
* L-Threonine => 2-Oxobutanoate. L-Threonine <=> 2-Oxobutanoate + Ammonia (R00996, EC 4.3.1.19). Catalysed by threonine dehydratase: ilvA.
* L-Threonine => L-2-Amino-3-oxobutanoic acid. L-Threonine + NAD+ <=> L-2-Amino-3-oxobutanoic acid + NADH + H+ (R01465, EC 1.1.1.103). Catalysed by threonine 3-dehydrogenase: C2E15_20770.
* L-Serine <=> D-Serine (R00589, EC 5.1.1.10). Catalysed by amino-acid racemase: C2E15_16010.
* D-Serine <=> Pyruvate. D-Serine <=> Pyruvate + Ammonia (R00221, EC 4.3.1.18). Catalysed by D-serine dehydratase: C2E15_06240.
* L-Serine => Phosphatidylserine. CDP-diacylglycerol + L-Serine <=> CMP + Phosphatidylserine (R01800, EC 2.7.8.8). Catalysed by CDP-diacylglycerol---serine O-phosphatidyltransferase: C2E15_16505.
* L-Serine => L-Tryptophan. L-Serine + Indoleglycerol phosphate <=> L-Tryptophan + D-Glyceraldehyde 3-phosphate + H2O (R02722, EC 4.2.1.20). Catalysed by tryptophan synthase beta chain: trpB (C2E15_11345).
* D-Glycerate <=> Hydroxypyruvate. D-Glycerate + NAD+ <=> Hydroxypyruvate + NADH + H+ (R01388, EC 1.1.1.81). Catalysed by glyoxylate/hydroxypyruvate/2-ketogluconate reductase: C2E15_00295; glyoxylate/hydroxypyruvate reductase: C2E15_09165.
* D-Glycerate <=> Hydroxypyruvate. D-Glycerate + NADP+ <=> Hydroxypyruvate + NADPH + H+ (R01392, EC 1.1.1.79, 1.1.1.81). Catalysed by glyoxylate/hydroxypyruvate/2-ketogluconate reductase: C2E15_00295; glyoxylate/hydroxypyruvate reductase: C2E15_09165.
* D-Glycerate => 2-Phospho-D-glycerate. D-Glycerate + ATP <=> 2-Phospho-D-glycerate + ADP (R08572, EC 2.7.1.165). Catalysed by glycerate 2-kinase: C2E15_16860.
* 2-Phospho-D-glycerate <=> 3-Phospho-D-glycerate (R01518, EC 5.4.2.11). Catalysed by 2,3-bisphosphoglycerate-dependent phosphoglycerate mutase: C2E15_06850; 2,3-bisphosphoglycerate-dependent phosphoglycerate mutase: C2E15_03985.

This pathway is Glycine, serine and threonine metabolism - Mixta gaviniae.
KEGG pathway pgz00260
Class: Metabolism > Amino acid metabolism

Modules complete in this genome
* Serine biosynthesis, glycerate-3P => serine (M00020)
* Threonine biosynthesis, aspartate => homoserine => threonine (M00018)
* Betaine biosynthesis, choline => betaine (M00555)
* Glycine cleavage system (M00621)
